Pantothenate and CoA biosynthesis in Bowdeniella massiliensis
Subsystem of 2932264.3 (emmamglass/ProbioticsAndWomensHealth), a genome-scale metabolic model of Bowdeniella massiliensis. It holds 14 reactions and 13 genes.
The model file names no subsystems; reactions are grouped by the subsystem or pathway that their identifiers have in BiGG, VMH, KEGG or MetaCyc, so a group may be only a fragment of its pathway.
Identifiers like actn:L083_0988 are KEGG genes, often of other species, which seem to stand in for this genome's matching genes.

1. CoA:apo-[acyl-carrier-protein] pantetheinephosphotransferase (rxn06023_c), EC 2.7.8.-, 2.7.8.7
   apo-ACP + CoA <-> Adenosine 3-5-bisphosphate + ACP  (cytosol)
   Genes: actn:L083_0988

2. Acetolactate Synthase (rxn33164_c), EC 2.2.1.6
   2 Pyruvate + H+ -> CO2 + ALCTT  (cytosol)
   Genes: bcv:Bcav_1408 or bcv:Bcav_1409

3. 2,3-Dihydroxy-3-Methylbutanoate:Nadp+ Oxidoreductase (Isomerizing) (rxn33637_c), EC 1.1.1.86
   ALCTT + NADPH + H+ <-> 2,3-Dihydroxy-isovalerate + NADP  (cytosol)
   Genes: tbw:NCTC13354_00453

4. 2,3-Dihydroxy-3-methylbutanoate hydro-lyase (rxn32553_c), EC 4.2.1.9
   2,3-Dihydroxy-isovalerate -> H2O + 3-Methyl-2-oxobutanoate  (cytosol)
   Genes: cfl:Cfla_1130

5. 3-CH3-2-OXOBUTANOATE-OH-CH3-XFER-RXN (rxn30578_c), EC 2.1.2.11
   H2O + 3-Methyl-2-oxobutanoate + 5-10-Methylenetetrahydrofolate <-> Tetrahydrofolate + 2-Dehydropantoate  (cytosol)
   Genes: bcv:Bcav_1847

6. (R)-Pantoate:NADP+ 2-oxidoreductase (rxn37906_c), EC 1.1.1.169
   NADP + Pantoate <-> 2-Dehydropantoate + NADPH + H+  (cytosol)
   Genes: arr:ARUE_c08880

7. ATP:pantothenate 4'-phosphotransferase (rxn02128_c), EC 2.7.1.33, 2.7.1.34
   Pantetheine + ATP <-> Phosphopantetheine + ADP + H+  (cytosol)
   Genes: cez:CBP52_09225

8. Pantetheine-Phosphate Adenylyltransferase (rxn32643_c), EC 2.7.7.3
   Phosphopantetheine + ATP -> PPi + Dephospho-CoA  (cytosol)
   Genes: lxl:KDY119_02355 or mgos:DIU38_013430

9. Dephospho-Coa Kinase (rxn33067_c), EC 2.7.1.24
   Dephospho-CoA + ATP -> ADP + CoA + H+  (cytosol)
   Genes: srj:SRO_5484

10. ATP:pantothenate 4'-phosphotransferase (rxn03047_c), EC 2.7.1.33
   N-Pantothenoylcysteine + ATP <-> (R)-4'-Phosphopantothenoyl-L-cysteine + ADP + H+  (cytosol)
   Genes: cez:CBP52_09225

11. N-[(R)-4'-Phosphopantothenoyl]-L-cysteine carboxy-lyase (rxn02341_c), EC 4.1.1.36
   (R)-4'-Phosphopantothenoyl-L-cysteine + H+ -> CO2 + Phosphopantetheine  (cytosol)
   Genes: bcv:Bcav_2044 or rpc:RPC_0380

12. ATP:pantothenate 4-phosphotransferase (R03018_c)
   PAN [extracellular] + H2O [cytosol] + ATP [cytosol] -> ADP [cytosol] + Phosphate [cytosol] + H+ [cytosol] + PAN [cytosol]

13. ATP:pantothenate 4'-phosphotransferase (rxn12510_c), EC 2.7.1.33
   ATP + PAN <-> 4-phosphopantothenate + ADP + H+  (cytosol)
   Genes: cez:CBP52_09225

14. (R)-4'-Phosphopantothenate:L-Cysteine Ligase (rxn09177_c), EC 6.3.2.5
   4-phosphopantothenate + CTP + L-Cysteine -> PPi + CMP + 2 H+ + (R)-4'-Phosphopantothenoyl-L-cysteine  (cytosol)
   Genes: bcv:Bcav_2044 or rpc:RPC_0380

Genes: srj:SRO_5484, lxl:KDY119_02355, mgos:DIU38_013430, tbw:NCTC13354_00453, actn:L083_0988, bcv:Bcav_1408, bcv:Bcav_1409, cfl:Cfla_1130, cez:CBP52_09225, bcv:Bcav_2044, rpc:RPC_0380, arr:ARUE_c08880, bcv:Bcav_1847